One subsystem of Path2Models BMID000000141930, a genome-scale metabolic model of Pyrenophora teres f. teres (strain 0-1): 22 reactions and 26 genes.
The model assigns no subsystems; reactions are grouped by the KEGG pathway of their KEGG reaction, so a group may be only a fragment of its pathway. Arrows are two-way because the pipeline did not curate directions.

1. D-glucose-6-phosphate:NADP+ 1-oxidoreductase, EC 1.1.1.49
   H(+) + 6-O-phosphono-D-glucono-1,5-lactone + NADPH <-> NADP(+) + beta-D-glucose 6-phosphate(2-)  (intracellular)
   Genes: PTT_19468

2. 6-phospho-D-gluconate:NADP+ 2-oxidoreductase (decarboxylating), EC 1.1.1.-, 1.1.1.44
   CO(2) + D-ribulose 5-phosphate(2-) + NADPH <-> 6-phosphonatooxy-D-gluconate + NADP(+)  (intracellular)
   Genes: PTT_13680 or PTT_19514

3. Isocitrate:NADP+ oxidoreductase (decarboxylating), EC 1.1.1.42
   CO(2) + 2-oxoglutarate + NADPH <-> NADP(+) + isocitrate(3-)  (intracellular)
   Genes: PTT_07502 or PTT_16305 or PTT_19621

4. glutathione:NADP+ oxidoreductase, EC 1.6.4.2, 1.8.1.7
   H(+) + glutathione disulfide(2-) + NADPH <-> NADP(+) + 2 glutathione  (intracellular)
   Genes: PTT_18363

5. glutathione:hydrogen-peroxide oxidoreductase, EC 1.11.1.9
   hydrogen peroxide + 2 glutathione <-> glutathione disulfide(2-) + 2 H2O  (intracellular)
   Genes: PTT_18292

6. gamma-L-glutamyl-L-cysteine:glycine ligase (ADP-forming), EC 6.3.2.3
   H(+) + glutathione + ADP + phosphate <-> glycine + ATP + L-gamma-glutamyl-L-cysteinate(1-)  (intracellular)
   Genes: PTT_15439

7. L-glutamate:L-cysteine gamma-ligase (ADP-forming), EC 6.3.2.2
   H(+) + L-gamma-glutamyl-L-cysteinate(1-) + ADP + phosphate <-> ATP + L-cysteine zwitterion + L-glutamate  (intracellular)
   Genes: PTT_13475

8. L-cysteinylglycine dipeptidase, EC 3.4.11.1, 3.4.11.2, 3.4.11.23, 3.4.13.-, 3.4.13.18, 3.4.13.3
   H2O + L-cysteinylglycine <-> glycine + L-cysteine zwitterion  (intracellular)
   Genes: PTT_07197

9. R04951, EC 3.4.11.1, 3.4.11.2, 3.4.11.23, 3.4.13.-
   H2O + R-S-Cysteinylglycine <-> S-alkyl-L-cysteine + glycine  (intracellular)
   Genes: PTT_07197

10. (5-Glutamyl)-peptide:amino-acid 5-glutamyltransferase, EC 2.3.2.2
   H2O + R-S-Glutathione <-> H(+) + R-S-Cysteinylglycine + L-glutamate  (intracellular)
   Genes: PTT_09621 or PTT_17142

11. glutathione gamma-glutamylaminopeptidase, EC 2.3.2.2, 3.4.11.4, 3.4.19.13
   H2O + glutathione <-> L-cysteinylglycine + L-glutamate  (intracellular)
   Genes: PTT_09621 or PTT_17142

12. glutathione:L-amino-acid 5-glutamyltransferase, EC 2.3.2.2
   H(+) + an L-amino acid + glutathione <-> 5-L-glutamyl amino acid + L-cysteinylglycine  (intracellular)
   Genes: PTT_09621 or PTT_17142

13. 5-oxo-L-proline amidohydrolase (ATP-hydrolysing), EC 3.5.2.9
   2 H2O + ATP + 5-oxo-L-prolinate <-> H(+) + ADP + L-glutamate + phosphate  (intracellular)
   Genes: PTT_14671 or PTT_19432

14. RX:glutathione R-transferase, EC 2.5.1.18
   hexyl group + R-S-Glutathione <-> glutathione + RX  (intracellular)
   Genes: PTT_11368 or PTT_11730 or PTT_12091 or PTT_15083 or PTT_16232 or PTT_20342 or PTT_20370

15. trypanathione:NADP+ oxidoreductase, EC 1.8.1.12
   H(+) + trypanothione disulfide(1+) + NADPH <-> trypanothione(1+) + NADP(+)  (intracellular)
   Genes: PTT_10664 or PTT_14367

16. 2'-deoxyribonucleoside-diphosphate:trypanothione-disulfide 2'-oxidoreductase, EC 1.17.4.1
   H2O + 2'-deoxyribonucleoside diphosphate + trypanothione disulfide(1+) <-> trypanothione(1+) + ribonucleoside diphosphate  (intracellular)
   Genes: PTT_10664 or PTT_14367

17. trypanothione:hydroperoxide oxidoreductase, EC 1.11.1.15
   H2O + trypanothione disulfide(1+) + a primary alcohol <-> trypanothione(1+) + alkyl hydroperoxide  (intracellular)
   Genes: PTT_10664 or PTT_14367

18. 2'-deoxyribonucleoside-diphosphate:tryparedoxin-disulfide 2'-oxidoreductase, EC 1.17.4.1
   H2O + 2'-deoxyribonucleoside diphosphate + Tryparedoxin disulfide <-> ribonucleoside diphosphate + Tryparedoxin  (intracellular)
   Genes: PTT_10664 or PTT_14367

19. L-ornithine carboxy-lyase (putrescine-forming), EC 4.1.1.17
   H(+) + L-ornithinium(1+) <-> putrescine + CO(2)  (intracellular)
   Genes: PTT_20120

20. S-adenosylmethioninamine:putrescine 3-aminopropyltransferase, EC 2.5.1.16
   H(+) + spermidine(3+) + 5'-S-methyl-5'-thioadenosine <-> putrescine + S-adenosylmethioninaminium  (intracellular)
   Genes: PTT_03586

21. S-adenosylmethioninamine:spermidine 3-aminopropyltransferase, EC 2.5.1.16, 2.5.1.22
   H(+) + 5'-S-methyl-5'-thioadenosine + spermine(4+) <-> spermidine(3+) + S-adenosylmethioninaminium  (intracellular)
   Genes: PTT_03586

22. S-adenosylmethioninamine:cadaverine 3-aminopropyltransferase, EC 2.5.1.16
   H(+) + 5'-S-methyl-5'-thioadenosine + aminopropylcadaverine <-> S-adenosylmethioninaminium + cadaverine  (intracellular)
   Genes: PTT_03586

Genes: PTT_13680, PTT_19514, PTT_19468, PTT_03586, PTT_20120, PTT_09621, PTT_17142, PTT_18292, PTT_07502, PTT_16305, PTT_19621, PTT_15439, PTT_13475, PTT_14671, PTT_19432, PTT_11368, PTT_11730, PTT_12091, PTT_15083, PTT_16232, PTT_20342, PTT_20370, PTT_18363, PTT_10664, PTT_14367, PTT_07197

Subsystem: Glutathione metabolism